Organism: Mus musculus (translated from human by orthology)
Evidence: text mining, prediction, high-throughput screens or automatic expansion of pathway diagrams; not curated as such by hand

Text-mined or predicted regulation:
1. Cebpa (CCAAT/enhancer-binding protein alpha) regulates transcription of [this gene product] [PAZAR, DoRothEA confidence D; PMID 20219941]
2. Esr2 (Estrogen receptor beta) regulates transcription of [this gene product] [PAZAR, ReMap, DoRothEA confidence D; PMID 21235772]
3. Transcription factors without a cited paper, each regulates transcription of [this gene product]: Sox2, Stat1, Tfap2c [PAZAR, DoRothEA confidence D]

Target: Vamp3
Identifier: P63024
Protein name: Vesicle-associated membrane protein 3